(S)-3-hydroxy-3-methylglutaryl-CoA degradation in Helopsaltes ochotensis

Class: Metabolic intermediate metabolism. Proteins placed by automatic annotation (unreviewed entries).

Sub-pathway: acetoacetate from (S)-3-hydroxy-3-methylglutaryl-CoA
Step 1 of 1: hydroxymethylglutaryl-CoA lyase (EC 4.1.3.4). Genes: Hmgcll1 (LOCOCH_R09639, A0A7L1RFM9), Hmgcl (LOCOCH_R03699, A0A7L1S6R1)
  (3S)-3-hydroxy-3-methylglutaryl-CoA = acetoacetate + acetyl-CoA [RHEA:24404]
